MapMan bin: Plant reproduction > flowering > floral meristem identity control
Species: Beta vulgaris subsp. vulgaris
Database: MapMan bin assignment (MapMan store resource 534)
Identifier: 28.1.4
Parent bin: Plant reproduction > flowering
Child terms with annotated genes: Plant reproduction > flowering > floral meristem identity control > transcription factor (LEAFY) (1); Plant reproduction > flowering > floral meristem identity control > substrate(LEAFY) adaptor of regulatory SCF ubiquitin ligase (UFO) (1); Plant reproduction > flowering > floral meristem identity control > accessory protein (LMI2) (1); Plant reproduction > flowering > floral meristem identity control > AP3-PISTILLATA organ-identity heterodimer (4); Plant reproduction > flowering > floral meristem identity control > regulatory protein (AP1/CAL/FUL) (3); Plant reproduction > flowering > floral meristem identity control > regulatory protein (SVP/AGL24) (4); Plant reproduction > flowering > floral meristem identity control > regulatory protein (LMI1) (1); Plant reproduction > flowering > floral meristem identity control > regulatory protein (SEPALLATA) (4)

Plant reproduction > flowering > floral meristem identity control > transcription factor (LEAFY) (1):
bv_006040_unrk

Plant reproduction > flowering > floral meristem identity control > substrate(LEAFY) adaptor of regulatory SCF ubiquitin ligase (UFO) (1):
bv4_086600_fzem

Plant reproduction > flowering > floral meristem identity control > accessory protein (LMI2) (1):
bv1_005970_qxpi

Plant reproduction > flowering > floral meristem identity control > AP3-PISTILLATA organ-identity heterodimer (4):
bv6_129710_qrxi, bv1_006280_gdiw, bv1_010150_oexy, bv1_010140_fqsf

Plant reproduction > flowering > floral meristem identity control > regulatory protein (AP1/CAL/FUL) (3):
bv2_028100_inst, bv5_113480_aoik, bv6_139720_hfgn

Plant reproduction > flowering > floral meristem identity control > regulatory protein (SVP/AGL24) (4):
bv1_007680_jyqa bv6_133680_nuri bv9_214370_scjj bv9_221550_mryh

Plant reproduction > flowering > floral meristem identity control > regulatory protein (LMI1) (1):
bv7_160720_jzkt

Plant reproduction > flowering > floral meristem identity control > regulatory protein (SEPALLATA) (4):
bv2_028090_josc, bv5_113460_zztx, bv6_139710_fhny, bv6_150520_ksif
